A KEGG organism pathway
Organism: Tunicatimonas pelagia (Prokaryotes > Bacteria > Bacteroidota > Tunicatimonas)
Projected from a reference pathway through KEGG orthologs, so not all of it need apply to this organism.

Reaction sequence 1
1) L-Aspartate => 4-Phospho-L-aspartate. ATP + L-Aspartate <=> ADP + 4-Phospho-L-aspartate (R00480, EC 2.7.2.4). Catalysed by aspartate kinase: P0M28_24270; bifunctional aspartokinase / homoserine dehydrogenase 1: thrA (P0M28_13710).
2) 4-Phospho-L-aspartate => L-Aspartate 4-semialdehyde. L-Aspartate 4-semialdehyde + Orthophosphate + NADP+ <=> 4-Phospho-L-aspartate + NADPH + H+ (R02291, EC 1.2.1.11). Catalysed by aspartate-semialdehyde dehydrogenase: P0M28_20500.
3) L-Aspartate 4-semialdehyde <=> L-Homoserine. L-Homoserine + NAD+ <=> L-Aspartate 4-semialdehyde + NADH + H+ (R01773, EC 1.1.1.3). Catalysed by bifunctional aspartokinase / homoserine dehydrogenase 1: thrA. Alternatively: L-Homoserine + NADP+ <=> L-Aspartate 4-semialdehyde + NADPH + H+ (R01775, EC 1.1.1.3). Catalysed by bifunctional aspartokinase / homoserine dehydrogenase 1: thrA.
4) L-Homoserine => O-Phospho-L-homoserine. ATP + L-Homoserine <=> ADP + O-Phospho-L-homoserine (R01771, EC 2.7.1.39). Catalysed by homoserine kinase: P0M28_14965.
5) O-Phospho-L-homoserine => L-Threonine. O-Phospho-L-homoserine + H2O <=> L-Threonine + Orthophosphate (R01466, EC 4.2.3.1). Catalysed by threonine synthase: thrC (P0M28_14970).

Reaction sequence 2
1) Glycine + Lipoylprotein <=> [Protein]-S8-aminomethyldihydrolipoyllysine + CO2 (R03425, EC 1.4.4.2). Catalysed by glycine cleavage system P protein (glycine dehydrogenase): gcvP (P0M28_28980).
2) [Protein]-S8-aminomethyldihydrolipoyllysine + Tetrahydrofolate <=> Dihydrolipoylprotein + 5,10-Methylenetetrahydrofolate + Ammonia (R04125, EC 2.1.2.10). Catalysed by glycine cleavage system T protein (aminomethyltransferase): gcvT (P0M28_12375).
3) Dihydrolipoylprotein => Lipoylprotein. Dihydrolipoylprotein + NAD+ <=> Lipoylprotein + NADH + H+ (R03815, EC 1.8.1.4). Catalysed by dihydrolipoyl dehydrogenase: lpdA (P0M28_12525), lpdA (P0M28_13815).
4) From the substrate of step 2: Glycine + Tetrahydrofolate => Ammonia + 5,10-Methylenetetrahydrofolate. Glycine + Tetrahydrofolate + NAD+ <=> 5,10-Methylenetetrahydrofolate + Ammonia + CO2 + NADH + H+ (R01221, EC 1.4.1.27). Catalysed by glycine cleavage system P protein (glycine dehydrogenase): gcvP; dihydrolipoyl dehydrogenase: lpdA; glycine cleavage system T protein (aminomethyltransferase): gcvT; glycine cleavage system H protein: gcvH (P0M28_17605).

Reaction sequence 3
1) L-Serine + L-Homocysteine => L-Cystathionine. L-Serine + L-Homocysteine <=> L-Cystathionine + H2O (R01290, EC 4.2.1.22). Catalysed by cystathionine beta-synthase: P0M28_22405.
2) L-Cystathionine <=> L-Cysteine. L-Cystathionine + H2O <=> L-Cysteine + Ammonia + 2-Oxobutanoate (R01001, EC 4.4.1.1). Catalysed by cystathionine gamma-lyase / homocysteine desulfhydrase: P0M28_21480.

Further reactions
Glycine <=> L-Serine. 5,10-Methylenetetrahydrofolate + Glycine + H2O <=> Tetrahydrofolate + L-Serine (R00945, EC 2.1.2.1). Catalysed by glycine hydroxymethyltransferase: P0M28_17460.
L-Serine => Pyruvate. L-Serine <=> Pyruvate + Ammonia (R00220, EC 4.3.1.17, 4.3.1.19). Catalysed by L-serine dehydratase: P0M28_29890; threonine dehydratase: ilvA (P0M28_02415).
N(alpha)-Acetyl-L-2,4-diaminobutyrate => L-2,4-Diaminobutanoate. N(alpha)-Acetyl-L-2,4-diaminobutyrate + H2O <=> L-2,4-Diaminobutanoate + Acetate (R09801, EC 3.5.1.125). Catalysed by N2-acetyl-L-2,4-diaminobutanoate deacetylase: P0M28_27860.
3-Phospho-D-glycerate <=> 3-Phosphonooxypyruvate. 3-Phospho-D-glycerate + NAD+ <=> 3-Phosphonooxypyruvate + NADH + H+ (R01513, EC 1.1.1.95). Catalysed by D-3-phosphoglycerate dehydrogenase / 2-oxoglutarate reductase: P0M28_05775, serA (P0M28_18300).
L-2,4-Diaminobutanoate => 1,3-Diaminopropane. L-2,4-Diaminobutanoate <=> 1,3-Diaminopropane + CO2 (R07650, EC 4.1.1.86). Catalysed by L-2,4-diaminobutyrate decarboxylase: P0M28_19820.
(2S,3S)-2-Acetamido-3-hydroxy-4-aminobutyrate => 4-Amino-L-allothreonine. (2S,3S)-2-Acetamido-3-hydroxy-4-aminobutyrate + H2O <=> 4-Amino-L-allothreonine + Acetate (R13639, EC 3.5.1.125). Catalysed by N2-acetyl-L-2,4-diaminobutanoate deacetylase: P0M28_27860.
L-Threonine <=> Glycine. L-Threonine <=> Glycine + Acetaldehyde (R00751, EC 4.1.2.48). Catalysed by threonine aldolase: P0M28_16035.
Glycine <=> L-2-Amino-3-oxobutanoic acid. Acetyl-CoA + Glycine <=> CoA + L-2-Amino-3-oxobutanoic acid (R00371, EC 2.3.1.29). Catalysed by glycine C-acetyltransferase: kbl (P0M28_11040), P0M28_23355, P0M28_30950.
Glycine <=> Glyoxylate. Glycine + 2-Oxoglutarate <=> Glyoxylate + L-Glutamate (R00372, EC 2.6.1.44). Catalysed by alanine-glyoxylate transaminase / serine-glyoxylate transaminase / serine-pyruvate transaminase: P0M28_26195.
Glycine <=> L-Allothreonine. L-Allothreonine <=> Glycine + Acetaldehyde (R06171, EC 4.1.2.48). Catalysed by threonine aldolase: P0M28_16035.
L-Threonine => 2-Oxobutanoate. L-Threonine <=> 2-Oxobutanoate + Ammonia (R00996, EC 4.3.1.19). Catalysed by threonine dehydratase: ilvA.
L-Serine <=> Hydroxypyruvate. L-Serine + Pyruvate <=> Hydroxypyruvate + L-Alanine (R00585, EC 2.6.1.51). Catalysed by alanine-glyoxylate transaminase / serine-glyoxylate transaminase / serine-pyruvate transaminase: P0M28_26195.
L-Serine <=> Glycine. L-Serine + Glyoxylate <=> Hydroxypyruvate + Glycine (R00588, EC 2.6.1.45). Catalysed by alanine-glyoxylate transaminase / serine-glyoxylate transaminase / serine-pyruvate transaminase: P0M28_26195.
L-Serine => L-Cysteine. L-Serine + Hydrogen sulfide <=> L-Cysteine + H2O (R00891, EC 4.2.1.22). Catalysed by cystathionine beta-synthase: P0M28_22405.
L-Serine => Phosphatidylserine. CDP-diacylglycerol + L-Serine <=> CMP + Phosphatidylserine (R01800, EC 2.7.8.8). Catalysed by CDP-diacylglycerol---serine O-phosphatidyltransferase: pssA (P0M28_03185).
L-Serine => L-Tryptophan. L-Serine + Indoleglycerol phosphate <=> L-Tryptophan + D-Glyceraldehyde 3-phosphate + H2O (R02722, EC 4.2.1.20). Catalysed by tryptophan synthase alpha chain: trpA (P0M28_19245); tryptophan synthase beta chain: trpB (P0M28_19210); tryptophan synthase beta chain: P0M28_06080.
D-Glycerate => 2-Phospho-D-glycerate. D-Glycerate + ATP <=> 2-Phospho-D-glycerate + ADP (R08572, EC 2.7.1.165). Catalysed by glycerate 2-kinase: P0M28_06495.
2-Phospho-D-glycerate <=> 3-Phospho-D-glycerate (R01518, EC 5.4.2.12). Catalysed by 2,3-bisphosphoglycerate-independent phosphoglycerate mutase: gpmI (P0M28_15285).

The pathway described above: Glycine, serine and threonine metabolism - Tunicatimonas pelagia
KEGG pathway tpel00260
Class: Metabolism > Amino acid metabolism

Serine is derived from 3-phospho-D-glycerate, an intermediate of glycolysis, and glycine is derived from serine. Threonine is an essential amino acid, which animals cannot synthesize. In bacteria and plants, threonine is derived from aspartate.

Modules complete in this genome
Threonine biosynthesis, aspartate => homoserine => threonine (M00018)
Glycine cleavage system (M00621)
